Organism: Methylocystis parvus. Proteins placed by automatic annotation (unreviewed entries).

Member: galactokinase (EC 2.7.1.6). Genes: galK (F7D14_01840, A0A6B8M693)
  alpha-D-galactose + ATP = alpha-D-galactose 1-phosphate + ADP + H(+) [RHEA:13553]
Member: UDP-glucose--hexose-1-phosphate uridylyltransferase (EC 2.7.7.12). Genes: F7D14_01845 (A0A6B8M0I2)
  alpha-D-galactose 1-phosphate + UDP-alpha-D-glucose = alpha-D-glucose 1-phosphate + UDP-alpha-D-galactose [RHEA:13989]
Member: UDP-glucose 4-epimerase (EC 5.1.3.2). Genes: galE (F7D14_03675, A0A6B8M4H8)
  UDP-alpha-D-glucose = UDP-alpha-D-galactose [RHEA:22168]

Pathway: galactose metabolism (carbohydrate metabolism) in Methylocystis parvus.
